# Porphyrin metabolism - Nonomuraea gerenzanensis
KEGG pathway ngn00860
Organism: Nonomuraea gerenzanensis (Prokaryotes > Bacteria > Actinomycetota > Nonomuraea)
Projected from a reference pathway through KEGG orthologs, so not all of it need apply to this organism.
Only part of this genome's gene assignments is listed here.
Class: Metabolism > Metabolism of cofactors and vitamins

## Heme biosynthesis, plants and bacteria, glutamate => heme (module M00121, complete in this genome)
Step 1: L-Glutamate => L-Glutamyl-tRNA(Glu). tRNA(Glu) + L-Glutamate + ATP <=> L-Glutamyl-tRNA(Glu) + Diphosphate + AMP (R05578, EC 6.1.1.17). Catalysed by glutamyl-tRNA synthetase: gltX (LCN96_47730).
Step 2: L-Glutamyl-tRNA(Glu) => (S)-4-Amino-5-oxopentanoate. Reaction R04109.
Step 3: (S)-4-Amino-5-oxopentanoate => 5-Aminolevulinate. Reaction R02272.
Step 4: 5-Aminolevulinate => Porphobilinogen. 2 5-Aminolevulinate <=> Porphobilinogen + 2 H2O (R00036, EC 4.2.1.24). Catalysed by porphobilinogen synthase: hemB (LCN96_02240).
Step 5: Porphobilinogen => Hydroxymethylbilane. 4 Porphobilinogen + H2O <=> Hydroxymethylbilane + 4 Ammonia (R00084, EC 2.5.1.61). Catalysed by hydroxymethylbilane synthase: hemC (LCN96_02230), hemC (LCN96_33440).
Step 6: Hydroxymethylbilane => Uroporphyrinogen III. Reaction R03165.
Step 7: Uroporphyrinogen III => Coproporphyrinogen III. Uroporphyrinogen III <=> Coproporphyrinogen III + 4 CO2 (R03197, EC 4.1.1.37). Catalysed by uroporphyrinogen decarboxylase: hemE (LCN96_41155).
Step 8: Coproporphyrinogen III => Protoporphyrinogen IX. Reaction R03220 or R06895.
Step 9: Protoporphyrinogen IX => Protoporphyrin. Protoporphyrinogen IX + 3 Oxygen <=> Protoporphyrin + 3 Hydrogen peroxide (R03222, EC 1.3.3.4). Catalysed by protoporphyrinogen/coproporphyrinogen III oxidase: hemG (LCN96_41145).
Step 10: Protoporphyrin => Heme. Reaction R00310.

## Siroheme biosynthesis, glutamyl-tRNA => siroheme (module M00846, partly present)
Step 1: L-Glutamyl-tRNA(Glu) => (S)-4-Amino-5-oxopentanoate. Reaction R04109.
Step 2: (S)-4-Amino-5-oxopentanoate => 5-Aminolevulinate. Reaction R02272.
Step 3: 5-Aminolevulinate => Porphobilinogen. Reaction R00036 (hemB), as in step 4 of module M00121.
Step 4: Porphobilinogen => Hydroxymethylbilane. Reaction R00084 (hemC), as in step 5 of module M00121.
Step 5: Hydroxymethylbilane => Uroporphyrinogen III. Reaction R03165.
Step 6: Uroporphyrinogen III => Precorrin 2. 2 S-Adenosyl-L-methionine + Uroporphyrinogen III <=> 2 S-Adenosyl-L-homocysteine + Precorrin 2 (R03194, EC 2.1.1.107). Catalysed by uroporphyrin-III C-methyltransferase / precorrin-2 dehydrogenase / sirohydrochlorin ferrochelatase: cobA (LCN96_44085).
Step 7: Precorrin 2 => Sirohydrochlorin. Precorrin 2 + NAD+ <=> Sirohydrochlorin + NADH + H+ (R03947, EC 1.3.1.76). Catalysed by uroporphyrin-III C-methyltransferase / precorrin-2 dehydrogenase / sirohydrochlorin ferrochelatase: cobA.
Step 8: Sirohydrochlorin => Siroheme. Siroheme + 2 H+ <=> Fe2+ + Sirohydrochlorin (R02864, EC 4.99.1.4). Catalysed by uroporphyrin-III C-methyltransferase / precorrin-2 dehydrogenase / sirohydrochlorin ferrochelatase: cobA.

## Further reactions
Cobalt-precorrin 4 => Cobalt-precorrin 5A. Cobalt-precorrin 4 + S-Adenosyl-L-methionine <=> Cobalt-precorrin 5A + S-Adenosyl-L-homocysteine (R05810, EC 2.1.1.271). Catalysed by precorrin-4/cobalt-precorrin-4 C11-methyltransferase: cobM (LCN96_34175).
Cobalt-dihydro-precorrin 6 => Cobalt-precorrin 7. Cobalt-dihydro-precorrin 6 + S-Adenosyl-L-methionine <=> Cobalt-precorrin 7 + S-Adenosyl-L-homocysteine + CO2 (R07774, EC 2.1.1.196). Catalysed by precorrin-6B C5,15-methyltransferase / cobalt-precorrin-6B C5,C15-methyltransferase: cbiE (LCN96_34180).
Cobalt-precorrin 7 => Cobalt-precorrin 8. Cobalt-precorrin 7 + S-Adenosyl-L-methionine <=> Cobalt-precorrin 8 + S-Adenosyl-L-homocysteine (R07775, EC 2.1.1.289). Catalysed by precorrin-6B C5,15-methyltransferase / cobalt-precorrin-6B C5,C15-methyltransferase: cbiE.
Precorrin 3A => Precorrin 3B. Precorrin 3A + Oxygen + NADH + H+ <=> Precorrin 3B + NAD+ + H2O (R05217, EC 1.14.13.83). Catalysed by precorrin-3B synthase: cobG (LCN96_34155).
Precorrin 4 => Precorrin 5. S-Adenosyl-L-methionine + Precorrin 4 <=> S-Adenosyl-L-homocysteine + Precorrin 5 (R05181, EC 2.1.1.133). Catalysed by precorrin-4/cobalt-precorrin-4 C11-methyltransferase: cobM.
Precorrin 5 => Precorrin 6X. Precorrin 6X + Acetate + S-Adenosyl-L-homocysteine <=> Precorrin 5 + S-Adenosyl-L-methionine + H2O (R05219, EC 2.1.1.152). Catalysed by precorrin-6A synthase: cobF (LCN96_34330).
Precorrin 6Y => Precorrin 8X. 2 S-Adenosyl-L-methionine + Precorrin 6Y <=> 2 S-Adenosyl-L-homocysteine + Precorrin 8X + CO2 (R05149, EC 2.1.1.132). Catalysed by precorrin-6B C5,15-methyltransferase / cobalt-precorrin-6B C5,C15-methyltransferase: cbiE.
Hydrogenobyrinate a,c diamide => Cob(II)yrinate a,c diamide. Hydrogenobyrinate a,c diamide + Cobalt ion + ATP + H2O <=> Cob(II)yrinate a,c diamide + Orthophosphate + ADP + H+ (R05227, EC 6.6.1.2). Catalysed by cobaltochelatase CobN: cobN (LCN96_34150).
Cob(II)yrinate a,c diamide => Adenosyl cobyrinate a,c diamide. 2 ATP + 2 Cob(II)yrinate a,c diamide + [Reduced NADPH---hemoprotein reductase] <=> 2 Triphosphate + 2 Adenosyl cobyrinate a,c diamide + [Oxidized NADPH---hemoprotein reductase] (R12184, EC 2.5.1.17). Catalysed by cob(I)alamin adenosyltransferase: cobO (LCN96_34140).
Adenosyl cobyrinate a,c diamide => Adenosyl cobyrinate hexaamide. Adenosyl cobyrinate a,c diamide + 4 L-Glutamine + 4 ATP + 4 H2O <=> Adenosyl cobyrinate hexaamide + 4 L-Glutamate + 4 Orthophosphate + 4 ADP (R05225, EC 6.3.5.10). Catalysed by adenosylcobyric acid synthase: LCN96_44285.
N1-(5-Phospho-alpha-D-ribosyl)-5,6-dimethylbenzimidazole => alpha-Ribazole. N1-(5-Phospho-alpha-D-ribosyl)-5,6-dimethylbenzimidazole + H2O <=> alpha-Ribazole + Orthophosphate (R04594, EC 3.1.3.73). Catalysed by ribonuclease H / adenosylcobalamin/alpha-ribazole phosphatase: LCN96_41760.
Coproporphyrinogen III => Coproporphyrin III. Coproporphyrinogen III + 3 Oxygen <=> Coproporphyrin III + 3 Hydrogen peroxide (R04178, EC 1.3.3.15). Catalysed by protoporphyrinogen/coproporphyrinogen III oxidase: hemG.
Cob(I)yrinate a,c diamide => Adenosyl cobyrinate a,c diamide. Cob(I)yrinate a,c diamide + ATP <=> Adenosyl cobyrinate a,c diamide + Triphosphate (R05220, EC 2.5.1.17). Catalysed by cob(I)alamin adenosyltransferase: cobO.
Uroporphyrinogen I => Coproporphyrinogen I. Uroporphyrinogen I <=> Coproporphyrinogen I + 4 CO2 (R04972, EC 4.1.1.37). Catalysed by uroporphyrinogen decarboxylase: hemE.
Fe2+ => Fe3+. Oxygen + 4 Fe2+ + 4 H+ <=> 4 Fe3+ + 2 H2O (R00078, EC 1.16.3.1). Catalysed by bacterioferritin: bfr (LCN96_06290); multicopper oxidase: LCN96_13255.
Bilirubin beta-diglucuronide => D-Urobilinogen. Bilirubin beta-diglucuronide + 2 H2O + 3 Reduced acceptor <=> D-Urobilinogen + 2 D-Glucuronate + 3 Acceptor (R04979, EC 3.2.1.31). Catalysed by beta-glucuronidase: uidA (LCN96_15810).
Biliverdin => Bilirubin. Bilirubin + Oxidised coenzyme F420-(gamma-Glu)n <=> Biliverdin + Reduced coenzyme F420-(gamma-Glu)n (R12481, EC 1.3.98.-). Catalysed by F420H(2)-dependent biliverdin reductase: LCN96_34185.
Heme => Heme O. Heme + H2O + trans,trans-Farnesyl diphosphate <=> Heme O + Diphosphate (R07411, EC 2.5.1.141). Catalysed by heme o synthase: LCN96_36075.
Heme O => Heme A. Heme O + H2O + 2 Acceptor <=> Heme A + 2 Reduced acceptor (R07412, EC 1.17.99.9). Catalysed by heme a synthase: LCN96_36055.
Cob(I)alamin => Cobamide coenzyme. ATP + Cob(I)alamin <=> Triphosphate + Cobamide coenzyme (R01492, EC 2.5.1.17). Catalysed by cob(I)alamin adenosyltransferase: cobO.
Cobinamide => Adenosyl cobinamide. ATP + Cobinamide <=> Triphosphate + Adenosyl cobinamide (R07268, EC 2.5.1.17). Catalysed by cob(I)alamin adenosyltransferase: cobO.

## Modules complete in this genome
Heme biosynthesis, plants and bacteria, glutamate => heme (M00121)
